A KEGG organism pathway
Organism: Streptomyces cadmiisoli (Prokaryotes > Bacteria > Actinomycetota > Streptomyces)
Projected from a reference pathway through KEGG orthologs, so not all of it need apply to this organism.

## Reaction sequence 1 (genes listed for only part of it)
Step 1: Phenylacetic acid => Phenylacetyl-CoA. ATP + Phenylacetic acid + CoA <=> AMP + Diphosphate + Phenylacetyl-CoA (R02539, EC 6.2.1.30). Catalysed by phenylacetate-CoA ligase: paaF (DN051_34315).
Step 2: Phenylacetyl-CoA => 2-(1,2-Epoxy-1,2-dihydrophenyl)acetyl-CoA. Phenylacetyl-CoA + Oxygen + NADPH + H+ <=> 2-(1,2-Epoxy-1,2-dihydrophenyl)acetyl-CoA + H2O + NADP+ (R09838, EC 1.14.13.149). Catalysed by ring-1,2-phenylacetyl-CoA epoxidase subunit PaaC: paaI (DN051_19585); ring-1,2-phenylacetyl-CoA epoxidase subunit PaaD: paaJ (DN051_19590); ring-1,2-phenylacetyl-CoA epoxidase subunit PaaE: DN051_19595.
Step 3: 2-(1,2-Epoxy-1,2-dihydrophenyl)acetyl-CoA <=> 2-Oxepin-2(3H)-ylideneacetyl-CoA (R09837, EC 5.3.3.18). Catalysed by 2-(1,2-epoxy-1,2-dihydrophenyl)acetyl-CoA isomerase: DN051_14690, DN051_22180.
Step 4: 2-Oxepin-2(3H)-ylideneacetyl-CoA => 3-Oxo-5,6-dehydrosuberyl-CoA semialdehyde. Reaction R09836. No gene is listed for this step.
Step 5: 3-Oxo-5,6-dehydrosuberyl-CoA semialdehyde => 3-Oxo-5,6-dehydrosuberyl-CoA. Reaction R09820. No gene is listed for this step.
Step 6: 3-Oxo-5,6-dehydrosuberyl-CoA => 5-Carboxy-2-pentenoyl-CoA. 3-Oxo-5,6-dehydrosuberyl-CoA + CoA <=> 5-Carboxy-2-pentenoyl-CoA + Acetyl-CoA (R09839, EC 2.3.1.223). Catalysed by 2-(1,2-epoxy-1,2-dihydrophenyl)acetyl-CoA isomerase: DN051_14690, DN051_22180.
Step 7: 5-Carboxy-2-pentenoyl-CoA => (3S)-3-Hydroxyadipyl-CoA. 5-Carboxy-2-pentenoyl-CoA + H2O <=> (3S)-3-Hydroxyadipyl-CoA (R06942, EC 4.2.1.17). Catalysed by enoyl-CoA hydratase: DN051_12960.
Step 8: (3S)-3-Hydroxyadipyl-CoA => 3-Oxoadipyl-CoA. (3S)-3-Hydroxyadipyl-CoA + NAD+ <=> 3-Oxoadipyl-CoA + NADH + H+ (R06941, EC 1.1.1.157). Catalysed by 3-hydroxybutyryl-CoA dehydrogenase: DN051_09600, DN051_13300, DN051_19550, DN051_30695.
Step 9: 3-Oxoadipyl-CoA => Succinyl-CoA. Reaction R00829. No gene is listed for this step.

## Reaction sequence 2 (genes listed for only part of it)
Step 1: trans-Cinnamate => cis-3-(3-Carboxyethenyl)-3,5-cyclohexadiene-1,2-diol. trans-Cinnamate + Oxygen + NADH + H+ <=> cis-3-(3-Carboxyethenyl)-3,5-cyclohexadiene-1,2-diol + NAD+ (R06783, EC 1.14.12.19). Catalysed by 3-phenylpropionate/trans-cinnamate dioxygenase ferredoxin reductase component: DN051_04795, DN051_26130, DN051_27860, DN051_36865; 3-phenylpropionate/trans-cinnamate dioxygenase ferredoxin component: DN051_28940, DN051_31710.
Step 2: cis-3-(3-Carboxyethenyl)-3,5-cyclohexadiene-1,2-diol => trans-2,3-Dihydroxycinnamate. Reaction R06785. No gene is listed for this step.
Step 3: From the substrate of step 1: trans-Cinnamate => trans-3-Hydroxycinnamate. Reaction R06781. No gene is listed for this step.
Step 4: trans-3-Hydroxycinnamate => trans-2,3-Dihydroxycinnamate. trans-3-Hydroxycinnamate + Oxygen + NADH + H+ <=> trans-2,3-Dihydroxycinnamate + H2O + NAD+ (R06787, EC 1.14.13.127). Catalysed by 3-(3-hydroxy-phenyl)propionate hydroxylase: DN051_11660.
Step 5: trans-2,3-Dihydroxycinnamate => 2-Hydroxy-6-ketononatrienedioate. Reaction R06788. No gene is listed for this step.
Step 6: 2-Hydroxy-6-ketononatrienedioate => 2-Hydroxy-2,4-pentadienoate. Reaction R06789. No gene is listed for this step.
Step 7: 2-Hydroxy-2,4-pentadienoate => 4-Hydroxy-2-oxopentanoate. 2-Hydroxy-2,4-pentadienoate + H2O <=> 4-Hydroxy-2-oxopentanoate (R02601, EC 4.2.1.80). Catalysed by 2-keto-4-pentenoate hydratase: DN051_00510, DN051_40300.
Step 8: 4-Hydroxy-2-oxopentanoate => Acetaldehyde. Acetaldehyde + Pyruvate <=> 4-Hydroxy-2-oxopentanoate (R00750, EC 4.1.3.39). Catalysed by 4-hydroxy 2-oxovalerate aldolase: dmpG (DN051_00520), dmpG (DN051_40290).
Step 9: Acetaldehyde <=> Acetyl-CoA. Acetaldehyde + CoA + NAD+ <=> Acetyl-CoA + NADH + H+ (R00228, EC 1.2.1.10). Catalysed by acetaldehyde dehydrogenase: DN051_00515, DN051_40295.

## Further reactions
- 3-(3-Hydroxyphenyl)propanoic acid => 3-(2,3-Dihydroxyphenyl)propanoate. 3-(3-Hydroxyphenyl)propanoic acid + Oxygen + NADH + H+ <=> 3-(2,3-Dihydroxyphenyl)propanoate + H2O + NAD+ (R06786, EC 1.14.13.127). Catalysed by 3-(3-hydroxy-phenyl)propionate hydroxylase: DN051_11660.
- Phenylpropanoate => cis-3-(Carboxy-ethyl)-3,5-cyclo-hexadiene-1,2-diol. Phenylpropanoate + Oxygen + NADH + H+ <=> cis-3-(Carboxy-ethyl)-3,5-cyclo-hexadiene-1,2-diol + NAD+ (R06782, EC 1.14.12.19). Catalysed by 3-phenylpropionate/trans-cinnamate dioxygenase ferredoxin reductase component: DN051_04795, DN051_26130, DN051_27860, DN051_36865; 3-phenylpropionate/trans-cinnamate dioxygenase ferredoxin component: DN051_28940, DN051_31710.
- Phenylpyruvate <=> L-Phenylalanine. L-Phenylalanine + 2-Oxoglutarate <=> Phenylpyruvate + L-Glutamate (R00694, EC 2.6.1.1, 2.6.1.9). Catalysed by aspartate aminotransferase: DN051_17025; histidinol-phosphate aminotransferase: hisC (DN051_20060), DN051_28135, DN051_29235.
- Phenylpyruvate => 2-Hydroxyphenylacetate. Phenylpyruvate + Oxygen <=> 2-Hydroxyphenylacetate + CO2 (R01372, EC 1.13.11.27). Catalysed by 4-hydroxyphenylpyruvate dioxygenase: hppD (DN051_24035).
- 2-Phenylacetamide => Phenylacetic acid. 2-Phenylacetamide + H2O <=> Phenylacetic acid + Ammonia (R02540, EC 3.5.1.4). Catalysed by amidase: DN051_06545, DN051_07035, DN051_07330.
- L-Phenylalanine => 2-Phenylacetamide. L-Phenylalanine + Oxygen <=> 2-Phenylacetamide + CO2 (R00698, EC 1.11.1.21). Catalysed by catalase-peroxidase: katG (DN051_08370).
- Phenethylamine <=> Phenylacetaldehyde. Phenethylamine + Oxygen + H2O <=> Phenylacetaldehyde + Ammonia + Hydrogen peroxide (R02613, EC 1.4.3.21). Catalysed by primary-amine oxidase: DN051_10495.

## Other genes on the map
- DN051_19575: 1,2-phenylacetyl-CoA epoxidase subunit
- DN051_19580: 1,2-phenylacetyl-CoA epoxidase subunit

Name of this pathway: Phenylalanine metabolism - Streptomyces cadmiisoli
KEGG pathway scad00360
Class: Metabolism > Amino acid metabolism
